L-methionine biosynthesis via de novo pathway in Microlunatus kandeliicorticis

Class: Amino-acid biosynthesis. Proteins placed by automatic annotation (unreviewed entries).

Sub-pathway: L-homoserine from L-aspartate
Step 1 of 3: aspartate kinase (EC 2.7.2.4). Genes: FHX74_001538 (A0A7W3P5H4)
  L-aspartate + ATP = 4-phospho-L-aspartate + ADP [RHEA:23776]
Step 2 of 3: aspartate-semialdehyde dehydrogenase (EC 1.2.1.11). Genes: asd (FHX74_000342, A0A7W3P4D0)
  L-aspartate 4-semialdehyde + phosphate + NADP(+) = 4-phospho-L-aspartate + NADPH + H(+) [RHEA:24284]
Step 3 of 3: homoserine dehydrogenase (EC 1.1.1.3). Genes: FHX74_003196 (A0A7W3IUS3)
  L-homoserine + NAD(+) = L-aspartate 4-semialdehyde + NADH + H(+) [RHEA:15757]
  L-homoserine + NADP(+) = L-aspartate 4-semialdehyde + NADPH + H(+) [RHEA:15761]

Sub-pathway: L-methionine from L-homocysteine (MetH route)
Step 1 of 1: methionine synthase (EC 2.1.1.13). Genes: FHX74_002697 (A0A7W3ITP5)
  (6S)-5-methyl-5,6,7,8-tetrahydrofolate + L-homocysteine = (6S)-5,6,7,8-tetrahydrofolate + L-methionine [RHEA:11172]

Sub-pathway: O-acetyl-L-homoserine from L-homoserine
Step 1 of 1: homoserine O-acetyltransferase (EC 2.3.1.31). Genes: metXA (FHX74_000570, A0A7W3P4J3)
  L-homoserine + acetyl-CoA = O-acetyl-L-homoserine + CoA [RHEA:13701]
